EMBL GEMs Williamsia herbipolensis ARP1: Valine, leucine and isoleucine degradation
Organism: Williamsia herbipolensis ARP1
4 reactions and 3 genes.
The model file names no subsystems; reactions are grouped by the subsystem or pathway that their identifiers have in BiGG, VMH, KEGG or MetaCyc, so a group may be only a fragment of its pathway.

1. 2 Methylprop 2 enoyl CoA  2 Methylbut 2 enoyl CoA, EC 4.2.1.17
   H2O + Trans-2-Methylbut-2-enoyl-CoA ⇌ (S)-3-Hydroxy-2-methylbutyryl-CoA  (cytosol)
   Genes: WP_045821852.1 or WP_045824157.1

2. 3 hydroxyacyl CoA dehydrogenase  2 Methylacetoacetyl CoA, EC 1.1.1.35
   NAD+ + (S)-3-Hydroxy-2-methylbutyryl-CoA ⇌ H+ + NADH + 2-Methyl-3-acetoacetyl-CoA  (cytosol)

3. 2-Methylacetyl-CoA thiolase, EC 2.3.1.9
   CoA + 2-Methyl-3-acetoacetyl-CoA → Acetyl-CoA + Propanoyl-CoA  (cytosol)
   Genes: WP_045822033.1

4. 2-oxoisovalerate dehydrogenase (acylating; 3-methyl-2-oxopentanoate), EC 1.2.1.25
   (S)-3-Methyl-2-oxopentanoate + CoA + NAD+ → CO2 + NADH + 2-Methylbutanoyl-CoA  (cytosol)

Genes: WP_045821852.1, WP_045824157.1, WP_045822033.1